MapMan bin: RNA processing > RNA 3'-end processing > snRNA maturation > DSP snRNA processing complex > nuclease component CPSF73-I
Species: Chara braunii
Database: MapMan bin assignment (PLAZA 5.0)
Identifier: 16.3.2.1.5
Parent bin: RNA processing > RNA 3'-end processing > snRNA maturation > DSP snRNA processing complex

Genes assigned to this bin (1):
- CBR_g31441
